Organism: Legionella tucsonensis. Proteins placed by automatic annotation (unreviewed entries).

Sub-pathway: phosphatidylethanolamine from CDP-diacylglycerol
Step 2 of 2: phosphatidylserine decarboxylase (EC 4.1.1.65). Genes: psd (Ltuc_0287, A0A0W0ZTQ9)
  a 1,2-diacyl-sn-glycero-3-phospho-L-serine + H(+) = a 1,2-diacyl-sn-glycero-3-phosphoethanolamine + CO2 [RHEA:20828]

Pathway: phosphatidylethanolamine biosynthesis (phospholipid metabolism) in Legionella tucsonensis.
